Valine, leucine, and isoleucine metabolism in Klebsiella oxytoca ERR2221335
Subsystem of AGORA2 Klebsiella oxytoca ERR2221335, a genome-scale metabolic model of Klebsiella oxytoca ERR2221335, version 2.01. It holds 29 reactions and 31 genes.
Reactions are grouped by the subsystem they have in other AGORA2 strains.

reaction | equation | compartment | EC | gene rule | PMID
(R)-2,3-Dihydroxy-3-methylpentanoate:NADP+ oxidoreductase | (R)-2,3-Dihydroxy-3-methylpentanoate + NADP+ <=> (R)-3-Hydroxy-3-methyl-2-oxopentanoate + H+ + NADPH | cytoplasm | 1.1.1.86 | ERR2221335.contigs.RAST.CDS.795 | -
(S)-2-Aceto-2-hydroxybutanoate isomerase | (S)-2-Aceto-2-hydroxybutanoate <=> (R)-3-Hydroxy-3-methyl-2-oxopentanoate | cytoplasm | 1.1.1.86, 5.4.99.3 | ERR2221335.contigs.RAST.CDS.795 | -
acyl-CoA dehydrogenase (Isobutiryl-CoA) | 2 isobutyryl-CoA(4-) + O2 => 2 2-Methylprop-2-enoyl-CoA + 2 H2O | cytoplasm | 1.3.8.1 | ERR2221335.contigs.RAST.CDS.4154 or ERR2221335.contigs.RAST.CDS.4707 | -
dihydroxy-acid dehydratase (2,3-dihydroxy-3-methylbutanoate) | (R)-2,3-Dihydroxy-3-methylbutanoate => 3-methyl-2-oxobutanoate + H2O | cytoplasm | 4.2.1.9 | ERR2221335.contigs.RAST.CDS.792 | -
3-methyl-2-oxobutanoate synthase | 3-Carboxy-3-hydroxy-4-methylpentanoate + CoA + H+ <=> 3-methyl-2-oxobutanoate + Acetyl-CoA + H2O | cytoplasm | 2.3.3.13, 4.1.3.12 | ERR2221335.contigs.RAST.CDS.2140 or ERR2221335.contigs.RAST.CDS.599 | -
Valine Transaminase | 2-Oxoglutarate + L-valine <=> 3-methyl-2-oxobutanoate + L-glutamate | cytoplasm | 2.6.1.42, 2.6.1.6 | ERR2221335.contigs.RAST.CDS.791 or ERR2221335.contigs.RAST.CDS.752 | -
Valine-pyruvate aminotransferase, reversible | Pyruvate + L-valine <=> 3-methyl-2-oxobutanoate + L-alanine | cytoplasm | 2.6.1.66 | ERR2221335.contigs.RAST.CDS.1260 | -
Isoleucine Transaminase | 2-Oxoglutarate + L-isoleucine <=> 3-methyl-2-oxopentanoate + L-glutamate | cytoplasm | 2.6.1.42 | ERR2221335.contigs.RAST.CDS.752 or ERR2221335.contigs.RAST.CDS.791 | -
2-oxoisovalerate dehydrogenase (acylating; 3-methyl-2-oxopentanoate) | 3-methyl-2-oxopentanoate + CoA + NAD+ => 2-methylbutanoyl-CoA(4-) + CO2 + NADH | cytoplasm | 1.2.1.25 | - | -
(S)-2-methylbutanoyl-CoA:oxygen 2,3-oxidoreductase | 2 2-methylbutanoyl-CoA(4-) + O2 => 2 2-methylcrotonoyl-CoA(4-) + 2 H2O | cytoplasm | 1.3.8.1 | ERR2221335.contigs.RAST.CDS.4707 or ERR2221335.contigs.RAST.CDS.4154 | -
Leucine Transaminase | 2-Oxoglutarate + L-leucine <=> 4-methyl-2-oxopentanoate + L-glutamate | cytoplasm | 2.6.1.42, 2.6.1.6, 2.6.1.67 | ERR2221335.contigs.RAST.CDS.791 or ERR2221335.contigs.RAST.CDS.752 | -
2-oxoisovalerate dehydrogenase (acylating; 4-methyl-2-oxopentaoate) | 4-methyl-2-oxopentanoate + CoA + NAD+ <=> CO2 + Isovaleryl-CoA + NADH | cytoplasm | 1.2.1.25 | - | -
Dihydroxy-acid dehydratase (2,3-dihydroxy-3-methylpentanoate) | (R)-2,3-Dihydroxy-3-methylpentanoate => 3-methyl-2-oxopentanoate + H2O | cytoplasm | 4.2.1.9 | ERR2221335.contigs.RAST.CDS.792 | -
3 hydroxyisobutyrate dehydrogenase | 3-hydroxy-2-methylpropanoate + NAD+ => 2-methyl-3-oxopropanoate + H+ + NADH | cytoplasm | 1.1.1.31 | ERR2221335.contigs.RAST.CDS.3293 or ERR2221335.contigs.RAST.CDS.866 | -
methylmalonate-semialdehyde dehydrogenase | 2-methyl-3-oxopropanoate + CoA + NAD+ => CO2 + NADH + Propanoyl-CoA | cytoplasm | 1.2.1.27 | ERR2221335.contigs.RAST.CDS.2811 or ERR2221335.contigs.RAST.CDS.2854 | -
3-isopropylmalate dehydrogenase (EC 1.1.1.85) | 3-Carboxy-2-hydroxy-4-methylpentanoate + NAD+ <=> 3-Carboxy-4-methyl-2-oxopentanoate + H+ + NADH | cytoplasm | 1.1.1.85 | ERR2221335.contigs.RAST.CDS.2141 | -
3-isopropylmalate dehydratase | 3-Carboxy-2-hydroxy-4-methylpentanoate <=> 2-Isopropylmaleate + H2O | cytoplasm | 4.2.1.33 | ERR2221335.contigs.RAST.CDS.2143 or ERR2221335.contigs.RAST.CDS.2142 or (ERR2221335.contigs.RAST.CDS.2142 and ERR2221335.contigs.RAST.CDS.2143) | -
2-isopropylmalate hydratase | 2-Isopropylmaleate + H2O <=> 3-Carboxy-3-hydroxy-4-methylpentanoate | cytoplasm | 4.2.1.33 | ERR2221335.contigs.RAST.CDS.2143 or ERR2221335.contigs.RAST.CDS.2142 or (ERR2221335.contigs.RAST.CDS.2142 and ERR2221335.contigs.RAST.CDS.2143) | -
ketol-acid reductoisomerase (2,3-dihydroxy-3-methylbutanoate) | (R)-2,3-Dihydroxy-3-methylbutanoate + NADP+ <=> (S)-2-Acetolactate + H+ + NADPH | cytoplasm | 1.1.1.86 | ERR2221335.contigs.RAST.CDS.795 | -
2-Acetolactate pyruvate-lyase (carboxylating) | (S)-2-Acetolactate + Thiamine diphosphate <=> Hydroxy ethyl Thiamin diphosphate + Pyruvate | cytoplasm | 2.2.1.6 | ((ERR2221335.contigs.RAST.CDS.510 or ERR2221335.contigs.RAST.CDS.2136 or ERR2221335.contigs.RAST.CDS.790) and (ERR2221335.contigs.RAST.CDS.511 or ERR2221335.contigs.RAST.CDS.789 or ERR2221335.contigs.RAST.CDS.2137)) or ERR2221335.contigs.RAST.CDS.5435 | -
(S)-2-Aceto-2-hydroxybutanoate pyruvate-lyase (carboxylating) | 2-Oxobutanoate + Hydroxy ethyl Thiamin diphosphate <=> (S)-2-Aceto-2-hydroxybutanoate + Thiamine diphosphate | cytoplasm | 2.2.1.6 | (ERR2221335.contigs.RAST.CDS.2137 or ERR2221335.contigs.RAST.CDS.511 or ERR2221335.contigs.RAST.CDS.789) and (ERR2221335.contigs.RAST.CDS.2136 or ERR2221335.contigs.RAST.CDS.790 or ERR2221335.contigs.RAST.CDS.510) | -
pyruvatethiamin diphosphate acetaldehydetransferase | H+ + Pyruvate + Thiamine diphosphate => CO2 + Hydroxy ethyl Thiamin diphosphate | cytoplasm | 2.2.1.6 | ERR2221335.contigs.RAST.CDS.3274 or ((ERR2221335.contigs.RAST.CDS.2136 or ERR2221335.contigs.RAST.CDS.790 or ERR2221335.contigs.RAST.CDS.510) and (ERR2221335.contigs.RAST.CDS.2137 or ERR2221335.contigs.RAST.CDS.511 or ERR2221335.contigs.RAST.CDS.789)) or ERR2221335.contigs.RAST.CDS.5435 or ERR2221335.contigs.RAST.CDS.2101 | -
Lipoamide synthase | S-Acetyldihydrolipoamide + Thiamine diphosphate => Hydroxy ethyl Thiamin diphosphate + lipoamide | cytoplasm | 1.2.4.1 | ERR2221335.contigs.RAST.CDS.2101 | -
(S)-2-Acetolactate isomerase | (S)-2-Acetolactate <=> 2-Oxo-3-hydroxyisovalerate | cytoplasm | 5.4.99.3, 1.1.1.86 | ERR2221335.contigs.RAST.CDS.795 | -
ketol-acid reductoisomerase (2,3-dihydroxy-3-methylbutanoate) | (R)-2,3-Dihydroxy-3-methylbutanoate + NADP+ <=> 2-Oxo-3-hydroxyisovalerate + H+ + NADPH | cytoplasm | 1.1.1.86 | ERR2221335.contigs.RAST.CDS.795 | -
2-Methylacetyl-CoA thiolase | 2-methylacetoacetyl-CoA(4-) + CoA => Acetyl-CoA + Propanoyl-CoA | cytoplasm | 2.3.1.16 | ERR2221335.contigs.RAST.CDS.865 or ERR2221335.contigs.RAST.CDS.3292 or ERR2221335.contigs.RAST.CDS.3534 or ERR2221335.contigs.RAST.CDS.3580 | -
Methylmalonyl Coenzyme A Decarboxylase | H+ + (S)-methylmalonyl-CoA(5-) => CO2 + Propanoyl-CoA | cytoplasm | 4.1.1.9 | ERR2221335.contigs.RAST.CDS.3446 | -
methylmalonate-semialdehyde dehydrogenase (propanol) | CoA + NAD+ + Propanal => H+ + NADH + Propanoyl-CoA | cytoplasm | 1.2.1.27 | ERR2221335.contigs.RAST.CDS.3640 | -
methylmalonate-semialdehyde dehydrogenase (malonic semialdehyde) | CoA + 3-oxopropanoate + NAD+ => Acetyl-CoA + CO2 + NADH | cytoplasm | 1.2.1.27 | ERR2221335.contigs.RAST.CDS.2854 or ERR2221335.contigs.RAST.CDS.2811 | -

Genes: ERR2221335.contigs.RAST.CDS.795, ERR2221335.contigs.RAST.CDS.2140, ERR2221335.contigs.RAST.CDS.599, ERR2221335.contigs.RAST.CDS.2137, ERR2221335.contigs.RAST.CDS.511, ERR2221335.contigs.RAST.CDS.789, ERR2221335.contigs.RAST.CDS.2136, ERR2221335.contigs.RAST.CDS.790, ERR2221335.contigs.RAST.CDS.510, ERR2221335.contigs.RAST.CDS.3274, ERR2221335.contigs.RAST.CDS.5435, ERR2221335.contigs.RAST.CDS.2101, ERR2221335.contigs.RAST.CDS.4707, ERR2221335.contigs.RAST.CDS.4154, ERR2221335.contigs.RAST.CDS.792, ERR2221335.contigs.RAST.CDS.3293, ERR2221335.contigs.RAST.CDS.866, ERR2221335.contigs.RAST.CDS.752, ERR2221335.contigs.RAST.CDS.791, ERR2221335.contigs.RAST.CDS.2141, ERR2221335.contigs.RAST.CDS.2143, ERR2221335.contigs.RAST.CDS.2142, ERR2221335.contigs.RAST.CDS.865, ERR2221335.contigs.RAST.CDS.3292, ERR2221335.contigs.RAST.CDS.3534, ERR2221335.contigs.RAST.CDS.3580, ERR2221335.contigs.RAST.CDS.3446, ERR2221335.contigs.RAST.CDS.2811, ERR2221335.contigs.RAST.CDS.2854, ERR2221335.contigs.RAST.CDS.3640, ERR2221335.contigs.RAST.CDS.1260